# Mff
Organism: Mus musculus (translated from human by orthology)
Evidence: text mining, prediction, high-throughput screens or automatic expansion of pathway diagrams; not curated as such by hand
Identifier: Q6PCP5
Protein name: Mitochondrial fission factor

Text-mined or predicted regulation:
1. Csnk2a1 (Casein kinase II subunit alpha) acts on Mff [Sparser; PMID 34093852]
2. Egf (Pro-epidermal growth factor) acts on Mff [BEL-Large-Corpus; PMID 17081983]
3. Golm1 (Golgi membrane protein 1) acts on Mff [Sparser; PMID 26816379]
4. Transcription factors without a cited paper, each regulates transcription of Mff: Ctcf, Egr1, Ets1, Foxa1, Foxp1, Hnf4a, Mitf, Runx1 [PAZAR, DoRothEA confidence D]
5. Phosphorylation at Thr112 by Egf [BEL-Large-Corpus; PMID 17081983]
6. Phosphorylation at Ser146 by Golm1 [Sparser; PMID 26816379]; Csnk2a1 [Sparser; PMID 34093852]
7. Phosphorylation at Ser147 by Golm1 [Sparser; PMID 26816379]; Csnk2a1 [Sparser; PMID 34093852]
8. Phosphorylation at Ser172 by Golm1 [Sparser; PMID 26816379]; Csnk2a1 [Sparser; PMID 34093852]